Menaquinone biosynthesis in Kutzneria viridogrisea DSM 43870

Class: Quinol/quinone metabolism. Proteins placed by automatic annotation (unreviewed entries).

Sub-pathway: menaquinol from 1,4-dihydroxy-2-naphthoate
Step 1 of 2: 1,4-dihydroxy-2-naphthoate polyprenyltransferase (EC 2.5.1.74). Genes: menA (KALB_8316, W5WLH4)
  an all-trans-polyprenyl diphosphate + 1,4-dihydroxy-2-naphthoate + H(+) = a 2-demethylmenaquinol + CO2 + diphosphate [RHEA:26478]
Step 2 of 2: demethylmenaquinone methyltransferase (EC 2.1.1.163). Genes: menG (KALB_8305, W5WMB9)
  a 2-demethylmenaquinol + S-adenosyl-L-methionine = a menaquinol + S-adenosyl-L-homocysteine + H(+) [RHEA:42640]

Not placed at a step:
Member: o-succinylbenzoate synthase (EC 4.2.1.113). Genes: menC (KALB_538, W5W6T7)
  (1R,6R)-6-hydroxy-2-succinyl-cyclohexa-2,4-diene-1-carboxylate = 2-succinylbenzoate + H2O [RHEA:10196]
Member: 2-succinyl-5-enolpyruvyl-6-hydroxy-3-cyclohexene-1-carboxylic-acid synthase (EC 2.2.1.9). Genes: menD (KALB_8312, W5WKE7)
  isochorismate + 2-oxoglutarate + H(+) = 5-enolpyruvoyl-6-hydroxy-2-succinyl-cyclohex-3-ene-1-carboxylate + CO2 [RHEA:25593]
Member: 1,4-dihydroxy-2-naphthoyl-CoA synthase (EC 4.1.3.36). Genes: menB (KALB_8313, W5WU60)
  2-succinylbenzoyl-CoA + H(+) = 1,4-dihydroxy-2-naphthoyl-CoA + H2O [RHEA:26562]
Other members. Genes: KALB_2318 (W5W5G4), KALB_3976 (W5W9B1), KALB_5739 (W5WEA3), KALB_5703 (W5WLL9)
